Cell wall organisation > callose > regulatory beta-1,3 glucanase (pdBG)
Tarenaya hassleriana, MapMan bin assignment (PLAZA 5.0)

Identifier: 21.7.2
Parent bin: Cell wall organisation > callose

Genes assigned to this bin (7):
- THA.LOC104805078
- THA.LOC104805621
- THA.LOC104815665
- THA.LOC104818743
- THA.LOC104822678
- THA.LOC104823532
- THA.LOC104823840
